Organism: Kroppenstedtia eburnea. Proteins placed by automatic annotation (unreviewed entries).

Member: coproporphyrinogen III oxidase (coproporphyrin-forming) (EC 1.3.3.15). Genes: SAMN05421790_101263 (A0A1N7IRF4)
  coproporphyrinogen III + 3 O2 = coproporphyrin III + 3 H2O2 [RHEA:43436]
Member: coproporphyrin ferrochelatase (EC 4.99.1.9). Genes: cpfC (SAMN05421790_101264, A0A1N7IRG5)
  Fe-coproporphyrin III + 2 H(+) = coproporphyrin III + Fe(2+) [RHEA:49572]

Pathway: protoheme biosynthesis (porphyrin-containing compound metabolism) in Kroppenstedtia eburnea.
